Proline biosynthesis in Dichelobacter nodosus VCS1703A

Genome GCF_000015345.1 (Gammaproteobacteria); 1 of 4 orthologous groups present.

- ProC, Pyrroline-5-carboxylate reductase (COG0345; EC 1.5.1.2): DNO_RS03290 (WP_012031007.1, 285 aa)
Not found in this genome: ProB (COG0263), ProA (COG0014), OCDMu (COG2423)
